# Aminoacyl-tRNA biosynthesis - Penaeus chinensis (fleshy prawn)
KEGG pathway pchn00970
Organism: Penaeus chinensis (fleshy prawn) (Eukaryotes > Animals > other Arthropods > Crustaceans)
The steps and any description are KEGG's general ones. This genome's genes are matched to them by orthology.
Class: Genetic Information Processing > Translation

Reactions:
  L-Tyrosine => L-Tyrosyl-tRNA(Tyr). ATP + L-Tyrosine + tRNA(Tyr) <=> AMP + Diphosphate + L-Tyrosyl-tRNA(Tyr) (R02918, EC 6.1.1.1). Catalysed by tyrosyl-tRNA synthetase: TyrRS (125044238), TyrRS-m (125048420).
  L-Alanine => L-Alanyl-tRNA. ATP + L-Alanine + tRNA(Ala) <=> AMP + Diphosphate + L-Alanyl-tRNA (R03038, EC 6.1.1.7). Catalysed by alanyl-tRNA synthetase: AlaRS-m (125028581), AlaRS (125033338).
  L-Arginine => L-Arginyl-tRNA(Arg). ATP + L-Arginine + tRNA(Arg) <=> AMP + Diphosphate + L-Arginyl-tRNA(Arg) (R03646, EC 6.1.1.19). Catalysed by arginyl-tRNA synthetase: ArgRS-m (125031842), ArgRS (125036659).
  L-Asparagine => L-Asparaginyl-tRNA(Asn). ATP + L-Asparagine + tRNA(Asn) <=> AMP + Diphosphate + L-Asparaginyl-tRNA(Asn) (R03648, EC 6.1.1.22). Catalysed by asparaginyl-tRNA synthetase: AsnRS-m (125038388), AsnRS (125038532).
  L-Asparaginyl-tRNA(Asn) => L-Aspartyl-tRNA(Asn). L-Asparaginyl-tRNA(Asn) + L-Glutamate + Orthophosphate + ADP <=> L-Aspartyl-tRNA(Asn) + L-Glutamine + ATP + H2O (R04212, EC 6.3.5.6). Catalysed by aspartyl-tRNA(Asn)/glutamyl-tRNA(Gln) amidotransferase subunit A: GatA (125047854); aspartyl-tRNA(Asn)/glutamyl-tRNA(Gln) amidotransferase subunit B: GatB (125027933); aspartyl-tRNA(Asn)/glutamyl-tRNA(Gln) amidotransferase subunit C: GatC (125026268).
  L-Cysteine => L-Cysteinyl-tRNA(Cys). ATP + L-Cysteine + tRNA(Cys) <=> AMP + Diphosphate + L-Cysteinyl-tRNA(Cys) (R03650, EC 6.1.1.16). Catalysed by cysteinyl-tRNA synthetase: CysRS-m (125036804), CysRS (125046589).
  L-Glutamine => Glutaminyl-tRNA. ATP + L-Glutamine + tRNA(Gln) <=> AMP + Diphosphate + Glutaminyl-tRNA (R03652, EC 6.1.1.18). Catalysed by glutaminyl-tRNA synthetase: GlnRS (125030622), 125043269.
  Glutaminyl-tRNA => L-Glutamyl-tRNA(Gln). Glutaminyl-tRNA + L-Glutamate + Orthophosphate + ADP <=> L-Glutamyl-tRNA(Gln) + L-Glutamine + ATP + H2O (R03905, EC 6.3.5.7). Catalysed by aspartyl-tRNA(Asn)/glutamyl-tRNA(Gln) amidotransferase subunit A: GatA; aspartyl-tRNA(Asn)/glutamyl-tRNA(Gln) amidotransferase subunit B: GatB; aspartyl-tRNA(Asn)/glutamyl-tRNA(Gln) amidotransferase subunit C: GatC.
  Glycine => Glycyl-tRNA(Gly). ATP + Glycine + tRNA(Gly) <=> AMP + Diphosphate + Glycyl-tRNA(Gly) (R03654, EC 6.1.1.14). Catalysed by glycyl-tRNA synthetase: GlyRS (125046749).
  L-Histidine => L-Histidyl-tRNA(His). ATP + L-Histidine + tRNA(His) <=> AMP + Diphosphate + L-Histidyl-tRNA(His) (R03655, EC 6.1.1.21). Catalysed by histidyl-tRNA synthetase: HisRS (125033402).
  L-Isoleucine => L-Isoleucyl-tRNA(Ile). ATP + L-Isoleucine + tRNA(Ile) <=> AMP + Diphosphate + L-Isoleucyl-tRNA(Ile) (R03656, EC 6.1.1.5). Catalysed by isoleucyl-tRNA synthetase: IleRS (125039430), IleRS-m (125045849).
  L-Leucine => L-Leucyl-tRNA. ATP + L-Leucine + tRNA(Leu) <=> AMP + Diphosphate + L-Leucyl-tRNA (R03657, EC 6.1.1.4). Catalysed by leucyl-tRNA synthetase: LeuRS-m (125038939), LeuRS (125040535).
  L-Lysine => L-Lysyl-tRNA. ATP + L-Lysine + tRNA(Lys) <=> AMP + Diphosphate + L-Lysyl-tRNA (R03658, EC 6.1.1.6). Catalysed by lysyl-tRNA synthetase, class II: LysRS (125041406).
  L-Methionine => L-Methionyl-tRNA. ATP + L-Methionine + tRNA(Met) <=> AMP + Diphosphate + L-Methionyl-tRNA (R03659, EC 6.1.1.10). Catalysed by methionyl-tRNA synthetase: MetRS-m (125029694), MetRS (125044222).
  L-Methionyl-tRNA + 10-Formyltetrahydrofolate <=> Tetrahydrofolate + N-Formylmethionyl-tRNA (R03940, EC 2.1.2.9). Catalysed by methionyl-tRNA formyltransferase: 125039587.
  L-Phenylalanine => L-Phenylalanyl-tRNA(Phe). ATP + L-Phenylalanine + tRNA(Phe) <=> AMP + Diphosphate + L-Phenylalanyl-tRNA(Phe) (R03660, EC 6.1.1.20). Catalysed by phenylalanyl-tRNA synthetase alpha chain: alpha-PheRS (125028596), PheRS-m (125034742); phenylalanyl-tRNA synthetase beta chain: beta-PheRS (125040249).
  L-Proline => L-Prolyl-tRNA(Pro). ATP + L-Proline + tRNA(Pro) <=> AMP + Diphosphate + L-Prolyl-tRNA(Pro) (R03661, EC 6.1.1.15). Catalysed by prolyl-tRNA synthetase: ProRS-m (125045574); bifunctional glutamyl/prolyl-tRNA synthetase: GluProRS (125027904).
  L-Serine => L-Seryl-tRNA(Ser). ATP + L-Serine + tRNA(Ser) <=> AMP + Diphosphate + L-Seryl-tRNA(Ser) (R03662, EC 6.1.1.11). Catalysed by seryl-tRNA synthetase: SerRS-m (125030560), Slimp (125034541), SerRS (125040792).
  L-Threonine => L-Threonyl-tRNA(Thr). ATP + L-Threonine + tRNA(Thr) <=> AMP + Diphosphate + L-Threonyl-tRNA(Thr) (R03663, EC 6.1.1.3). Catalysed by threonyl-tRNA synthetase: ThrRS (125047554).
  L-Tryptophan => L-Tryptophanyl-tRNA(Trp). ATP + L-Tryptophan + tRNA(Trp) <=> AMP + Diphosphate + L-Tryptophanyl-tRNA(Trp) (R03664, EC 6.1.1.2). Catalysed by tryptophanyl-tRNA synthetase: TrpRS (125027176), TrpRS-m (125032536).
  L-Valine => L-Valyl-tRNA(Val). ATP + L-Valine + tRNA(Val) <=> AMP + Diphosphate + L-Valyl-tRNA(Val) (R03665, EC 6.1.1.9). Catalysed by valyl-tRNA synthetase: 125031280, ValRS (125034551).
  L-Aspartate => L-Aspartyl-tRNA(Asp). tRNA(Asp) + L-Aspartate + ATP <=> L-Aspartyl-tRNA(Asp) + Diphosphate + AMP (R05577, EC 6.1.1.12). Catalysed by aspartyl-tRNA synthetase: AspRS-m (125041496); aspartyl-tRNA synthetase: AspRS (125034713).
  L-Glutamate => L-Glutamyl-tRNA(Glu). tRNA(Glu) + L-Glutamate + ATP <=> L-Glutamyl-tRNA(Glu) + Diphosphate + AMP (R05578, EC 6.1.1.17). Catalysed by glutamyl-tRNA synthetase: GluRS-m (125040664); bifunctional glutamyl/prolyl-tRNA synthetase: GluProRS.
  L-Serine => L-Seryl-tRNA(Sec). ATP + L-Serine + tRNA(Sec) <=> AMP + Diphosphate + L-Seryl-tRNA(Sec) (R08218, EC 6.1.1.11). Catalysed by seryl-tRNA synthetase: SerRS-m, Slimp, SerRS.
  L-Seryl-tRNA(Sec) => O-Phosphoseryl-tRNA(Sec). L-Seryl-tRNA(Sec) + ATP <=> O-Phosphoseryl-tRNA(Sec) + ADP (R08223, EC 2.7.1.164). Catalysed by O-phosphoseryl-tRNA(Sec) kinase: Pstk (125032729).
  O-Phosphoseryl-tRNA(Sec) => L-Selenocysteinyl-tRNA(Sec). O-Phosphoseryl-tRNA(Sec) + Selenophosphoric acid + H2O <=> L-Selenocysteinyl-tRNA(Sec) + 2 Orthophosphate (R08224, EC 2.9.1.2). Catalysed by O-phospho-L-seryl-tRNASec:L-selenocysteinyl-tRNA synthase: 125027115.

Other genes on the map:
  tRNA-Ala: tRNA-Ala [K14218]
  tRNA-Arg: tRNA-Arg [K14219]
  tRNA-Asp: tRNA-Asp [K14221]
  tRNA-Gln: tRNA-Gln [K14223]
  tRNA-Ile: tRNA-Ile [K14227]
  tRNA-Leu-2: tRNA-Leu [K14228]
  tRNA-Met: tRNA-Met [K14230]
  tRNA-Phe: tRNA-Phe [K14231]
  tRNA-Pro: tRNA-Pro [K14232]
  tRNA-Ser-1: tRNA-Ser [K14233]
  tRNA-Thr: tRNA-Thr [K14234]
  tRNA-Trp: tRNA-Trp [K14235]
  tRNA-Tyr: tRNA-Tyr [K14236]
  tRNA-Val: tRNA-Val [K14237]
